EMBL GEMs Cloacibacillus porcorum CL 84: Cysteine Metabolism
Organism: Cloacibacillus porcorum CL 84
11 reactions and 11 genes.
The model file names no subsystems; reactions are grouped by the subsystem or pathway that their identifiers have in BiGG, VMH, KEGG or MetaCyc, so a group may be only a fragment of its pathway.

1. Alanyl aminopeptidase (cys-gly) (AMPTASECG), EC 3.4.13.18
   Cys-Gly + H2O => L-Cysteine + Glycine  (cytosol)
   Genes: BED41_RS03970 or nifS

2. Cysteine synthase  Thiosulfate (AHSERL4), EC 2.5.1.47, 2.5.1.49, 4.2.99.8
   O-Acetyl-L-serine + Reduced thioredoxin + Thiosulfate <=> Acetate + L-Cysteine + H+ + Sulfite + Oxidized thioredoxin  (cytosol)
   Genes: cysK

3. Cysteine desulfurase (CYSDSF)
   L-Cysteine => L-Alanine + Sulfur  (cytosol)
   Genes: nifS

4. Sulfate adenyltransferase (SADT2), EC 2.7.7.4
   ATP + GTP + H2O + Sulfate => Adenosine 5'-phosphosulfate + GDP + Phosphate + Diphosphate  (cytosol)
   Genes: tuf

5. Adenylyl-sulfate kinase (ADSK), EC 2.7.1.25
   Adenosine 5'-phosphosulfate + ATP => ADP + H+ + 3'-Phosphoadenylyl sulfate  (cytosol)
   Genes: WP_066744026.1

6. Phosphoadenylyl-sulfate reductase (thioredoxin) (PAPSR), EC 1.8.4.8
   3'-Phosphoadenylyl sulfate + Reduced thioredoxin => 2 H+ + Adenosine 3',5'-bisphosphate + Sulfite + Oxidized thioredoxin  (cytosol)
   Genes: BED41_RS04575 or BED41_RS11200 or BED41_RS14045

7. 3',5'-bisphosphate nucleotidase (BPNT), EC 3.1.3.7
   H2O + Adenosine 3',5'-bisphosphate => AMP + Phosphate  (cytosol)
   Genes: surE

8. Serine O-acetyltransferase (SERAT), EC 2.3.1.30
   Acetyl-CoA + L-Serine <=> O-Acetyl-L-serine + Coenzyme A  (cytosol)
   Genes: epsC

9. Cysteine synthase (CYSS), EC 2.5.1.65
   O-Acetyl-L-serine + Hydrogen sulfide => Acetate + L-Cysteine + H+  (cytosol)
   Genes: cysK or BED41_RS15500

10. Cysteine synthase (CYSS_2), EC 2.5.1.47, 2.5.1.65
   O-Acetyl-L-serine + Hydrogen sulfide => Acetate + L-Cysteine  (cytosol)
   Genes: cysK

11. O-acetyl-L-serine sulfhydrylase (SLCYSS), EC 2.5.1.47
   O-Acetyl-L-serine + Thiosulfate => Acetate + S-Sulfo-L-cysteine  (cytosol)
   Genes: cysK